beta-Alanine metabolism - Halalkalicoccus jeotgali
KEGG pathway hje00410
Organism: Halalkalicoccus jeotgali (Prokaryotes > Archaea > Methanobacteriota > Halalkalicoccus)
The steps and any description are KEGG's general ones. This genome's genes are matched to them by orthology.
Class: Metabolism > Metabolism of other amino acids

Reactions
* beta-Alanine <=> 3-Oxopropanoate. beta-Alanine + 2-Oxoglutarate <=> 3-Oxopropanoate + L-Glutamate (R00908, EC 2.6.1.19, 2.6.1.55). Catalysed by 4-aminobutyrate aminotransferase: HacjB3_03830, HacjB3_09035; taurine---2-oxoglutarate transaminase: HacjB3_14725.
* beta-Alanine => D-4'-Phosphopantothenate. ATP + (R)-4-Phosphopantoate + beta-Alanine <=> AMP + Diphosphate + D-4'-Phosphopantothenate (R09379, EC 6.3.2.36). Catalysed by 4-phosphopantoate---beta-alanine ligase: HacjB3_12990.
* L-Aspartate => beta-Alanine. L-Aspartate <=> beta-Alanine + CO2 (R00489, EC 4.1.1.11). Catalysed by tyrosine decarboxylase / aspartate 1-decarboxylase: HacjB3_13125.
* 5,6-Dihydrouracil <=> 3-Ureidopropionate. 5,6-Dihydrouracil + H2O <=> 3-Ureidopropionate (R02269, EC 3.5.2.2). Catalysed by dihydropyrimidinase: HacjB3_16081.
* 3-Ureidopropionate <=> beta-Alanine. 3-Ureidopropionate + H2O <=> beta-Alanine + CO2 + Ammonia (R00905, EC 3.5.1.6). Catalysed by beta-ureidopropionase / N-carbamoyl-L-amino-acid hydrolase: HacjB3_10115, HacjB3_16071, HacjB3_18448.
* 3-Aminopropanal => beta-Alanine. 3-Aminopropanal + NAD+ + H2O <=> beta-Alanine + NADH + H+ (R00904, EC 1.2.1.3). Catalysed by aldehyde dehydrogenase (NAD+): HacjB3_10575, HacjB3_11375, HacjB3_17563.
* 4-Aminobutyraldehyde => 4-Aminobutanoate. 4-Aminobutyraldehyde + NAD+ + H2O <=> 4-Aminobutanoate + NADH + H+ (R02549, EC 1.2.1.3). Catalysed by aldehyde dehydrogenase (NAD+): HacjB3_10575, HacjB3_11375, HacjB3_17563.
* 1,3-Diaminopropane => 3-Aminopropanal. 1,3-Diaminopropane + Oxygen + H2O <=> 3-Aminopropanal + Ammonia + Hydrogen peroxide (R03139, EC 1.4.3.21). Catalysed by primary-amine oxidase: tynA (HacjB3_18513), tynA (HacjB3_18623).
